Organism: Christiangramia forsetii KT0803, genome GCF_000060345.1 (Bacteroidota); 7 of 12 orthologous groups of one pathway present.

- MoaA, GTP 3',8-cyclase MoaA (COG2896; EC 4.1.99.22): GFO_RS02155 (WP_011708375.1, 330 aa)
- MoaC, Molybdenum cofactor biosynthesis enzyme MoaC (COG0315; EC 4.6.1.17): GFO_RS02150 (WP_011708374.1, 298 aa)
- MoaE, Molybdopterin synthase catalytic subunit MoaE (COG0314; EC 2.8.1.12): GFO_RS02145 (WP_011708373.1, 147 aa)
- MoaD, Molybdopterin synthase sulfur carrier subunit MoaD (COG1977; EC 2.8.1.12): GFO_RS02135 (WP_011708371.1, 78 aa)
- ThiF, Molybdopterin biosynthesis adenylyltransferase (COG0476; EC 2.7.7.80): GFO_RS02140 (WP_011708372.1, 336 aa)
- MoeA, Molybdopterin Mo-transferase (COG0303; EC 2.10.1.1): GFO_RS02160 (WP_011708376.1, 388 aa)
- MoaB, Molybdopterin adenylyltransferase MoaB/MogA (COG0521; EC 2.7.7.75): GFO_RS02150 (WP_011708374.1, 298 aa)
Not found in this genome: ModA (COG0725), ModB (COG4149), ModC (COG4148), MobA (COG0746), MobB (COG1763)

Pathway or system: Molybdopterin biosynthesis.
